Organism: Selaginella moellendorffii
Source: MapMan bin assignment (PLAZA 5.0)

Genes assigned to this bin (1):
- SMO146G0253

MapMan bin: Protein modification > acetylation > N-terminal acetylase (NAA60)
Identifier: 18.2.7
Parent bin: Protein modification > acetylation
